Organism: Anaerobranca gottschalkii DSM 13577. Proteins placed by automatic annotation (unreviewed entries).

Sub-pathway: L-histidine from 5-phospho-alpha-D-ribose 1-diphosphate
Step 8 of 9: histidinol-phosphatase (EC 3.1.3.15). Genes: SAMN03080614_10538 (A0A1I0BZQ6)
  L-histidinol phosphate + H2O = L-histidinol + phosphate [RHEA:14465]

Pathway: L-histidine biosynthesis (amino-acid biosynthesis) in Anaerobranca gottschalkii DSM 13577.
